Organism: Oryza brachyantha
Source: PlantRegMap
Method: promoter motif matches that lie in conserved elements or pass the FunTFBS conservation filter

Targets with a functional binding site (FunTFBS) (13):
EPlOBRG00000002019, OB02G10910, OB03G23110, OB05G13680, OB05G31140, OB05G31150, OB07G14330, OB07G26400, OB09G24320, OB10G19990, OB12G15910, OB12G20930, OB12G20940

Targets with a motif in a conserved element (35):
EPlOBRG00000002093 OB0037G10330 OB0043G10050 OB01G12370 OB01G16020 OB01G46800 OB01G48340 OB02G11990 OB02G17180 OB02G36250 OB02G44610 OB03G14220 OB03G17150 OB03G24820 OB03G35600 OB04G22320 OB04G22570 OB05G15930 OB05G20700 OB05G29380 OB06G13790 OB07G20910 OB07G24370 OB07G26800 OB07G31090
OB07G32420 OB08G23620 OB09G16720 OB09G21280 OB10G17400 OB10G23010 OB10G23020 OB11G14310 OB12G25300 OB12G26680

Regulon: OB01G43330 targets
